Pathway: Bacterial invasion of epithelial cells - Kwoniella mangroviensis
KEGG pathway kmg05100
Organism: Kwoniella mangroviensis (Eukaryotes > Fungi > Basidiomycetes > Tremellomycetes)
Genes are placed on KEGG's reference pathway by orthology. The organism may not use every step.
Class: Human Diseases > Infectious disease: bacterial

[Interactions and regulation (reference wiring, genes placed by orthology)]
I203_106231 activates I203_104690/I203_107099.
I203_104690/I203_107099 activates I203_103531 group (I203_103531, I203_103259, I203_104099, I203_103686, I203_107076, I203_100175, I203_104649).
I203_103531 group activates I203_105525.
I203_100882 activates I203_105525.
I203_104762 activates I203_105525.

[Genes]
I203_100439 (30165506): Ras-related C3 botulinum toxin substrate 1 [K04392]
I203_106504 (30166813): Ras-related C3 botulinum toxin substrate 1 [K04392]
I203_106231 (30164518): cell division control protein 42 [K04393]
I203_104762 (30160107): Ras homolog gene family, member A [K04513]
I203_106906 (30168196): clathrin heavy chain [K04646]
I203_105525 (30161148): actin beta/gamma 1 [K05692]
I203_104099 (30166218): actin related protein 2/3 complex, subunit 5 [K05754]
I203_103686 (30164033): actin related protein 2/3 complex, subunit 4 [K05755]
I203_107076 (30161637): actin related protein 2/3 complex, subunit 3 [K05756]
I203_100175 (30167894): actin related protein 2/3 complex, subunit 1A/1B [K05757]
I203_104649 (30160218): actin related protein 2/3 complex, subunit 2 [K05758]
I203_100882 (30162335): paxillin [K05760]
I203_100138 (30167714): engulfment and cell motility protein 1 [K12366]
I203_101740 (30167120): mitotic spindle assembly checkpoint protein MAD2B [K13728]
I203_107666 (30162227): septin 3/9/12 [K16938]
I203_103531 (30164182): actin-related protein 2 [K17260]
I203_103259 (30165781): actin-related protein 3 [K18584]
I203_104690 (30160177): neural Wiskott-Aldrich syndrome protein [K23612]
I203_107099 (30161660): neural Wiskott-Aldrich syndrome protein [K23612]
